Glycine and Serine Metabolism in Arthrobacter subterraneus NP 1H
Subsystem of EMBL GEMs Arthrobacter subterraneus NP 1H, a genome-scale metabolic model of Arthrobacter subterraneus NP 1H. It holds 10 reactions and 13 genes.
The model file names no subsystems; reactions are grouped by the subsystem or pathway that their identifiers have in BiGG, VMH, KEGG or MetaCyc, so a group may be only a fragment of its pathway.

1. D-serine dehydrogenase
   Nicotinamide adenine dinucleotide phosphate + D-Serine <-> 2-Aminomalonate semialdehyde + H+ + Nicotinamide adenine dinucleotide phosphate - reduced  (cytosol)
   Genes: WP_090584799.1

2. L-serine dehydrogenase, EC 1.1.1.276
   Nicotinamide adenine dinucleotide phosphate + L-Serine <-> 2-Aminomalonate semialdehyde + H+ + Nicotinamide adenine dinucleotide phosphate - reduced  (cytosol)
   Genes: WP_090584799.1

3. Phosphoglycerate dehydrogenase, EC 1.1.1.95
   3-Phospho-D-glycerate + Nicotinamide adenine dinucleotide -> 3-Phosphohydroxypyruvate + H+ + Nicotinamide adenine dinucleotide - reduced  (cytosol)
   Genes: WP_090585017.1

4. Phosphoserine transaminase, EC 2.6.1.52
   3-Phosphohydroxypyruvate + L-Glutamate -> 2-Oxoglutarate + O-Phospho-L-serine  (cytosol)
   Genes: WP_090585813.1

5. Phosphoserine phosphatase (L-serine), EC 3.1.3.3
   H2O + O-Phospho-L-serine -> Phosphate + L-Serine  (cytosol)
   Genes: WP_051470519.1 or WP_090584845.1

6. Glycine hydroxymethyltransferase, reversible, EC 2.1.2.1
   L-Serine + 5,6,7,8-Tetrahydrofolate <-> Glycine + H2O + 5,10-Methylenetetrahydrofolate  (cytosol)
   Genes: WP_090587473.1 or WP_090587733.1

7. Glycine C-acetyltransferase, EC 2.3.1.37
   Acetyl-CoA + Glycine <-> L-2-Amino-3-oxobutanoate + Coenzyme A  (cytosol)
   Genes: WP_090587418.1

8. L-serine deaminase, EC 4.3.1.19
   L-Serine -> Ammonium + Pyruvate  (cytosol)
   Genes: WP_084033406.1 or WP_090585763.1 or WP_090587403.1 or WP_090587734.1

9. D-serine deaminase, EC 4.3.1.18
   D-Serine -> Ammonium + Pyruvate  (cytosol)
   Genes: WP_090587734.1

10. L-threonine dehydrogenase, EC 1.1.1.103
   Nicotinamide adenine dinucleotide + L-Threonine -> L-2-Amino-3-oxobutanoate + H+ + Nicotinamide adenine dinucleotide - reduced  (cytosol)
   Genes: WP_090587419.1